EMBL GEMs Nostoc piscinale CENA21: Reactions with no subsystem
Organism: Nostoc piscinale CENA21
14 reactions and 13 genes.

1. L-alanine dehydrogenase (ALAD_syn), EC 1.4.1.1
   H+ + NADH + Ammonium + Pyruvate => L-Alanine + H2O + NAD+  (cytosol)
   Genes: WP_062289647.1

2. Biomass reaction (Growth)
   0.000215957 10-Formyltetrahydrofolate + 0.497466 L-Alanine + 0.000215957 S-Adenosyl-L-methionine + 0.286451 L-Arginine + 0.233442 L-Asparagine + 0.233442 L-Aspartate + 52.4155 ATP + 0.00504062 Calcium + 0.00504062 Chloride + 0.000557809 CoA + 9.68419e-05 Co2+ + 0.129292 CTP + 0.000686609 Cu2+ + 0.0886878 L-Cysteine + 0.0253397 DATP + 0.0261638 DCTP + 0.0261638 DGTP + 0.0253397 DTTP + 0.000215957 FAD + 0.00650293 Fe2+ + 0.00756142 Fe3+ + 0.254849 L-Glutamine + 0.254849 L-Glutamate + 0.59329 Glycine + 0.208303 GTP + 47.0666 H2O + 0.0917461 L-Histidine + 0.281354 L-Isoleucine + 0.189029 Potassium + 0.436303 L-Leucine + 0.332324 L-Lysine + 0.148832 L-Methionine + 0.00840103 Magnesium + 0.000215957 5,10-Methylenetetrahydrofolate + 0.000669178 Mn2+ + 9.68419e-05 Menaquinol 8 + 0.00177318 NAD+ + 0.000432883 NADP+ + 0.179414 L-Phenylalanine + 0.214074 L-Proline + 0.000215957 Pyridoxal 5'-phosphate + 0.000215957 Riboflavin + 0.208977 L-Serine + 0.004201 Sulfate + 0.000215957 5,6,7,8-Tetrahydrofolate + 0.000215957 Thiamine diphosphate + 0.245675 L-Threonine + 0.0550478 L-Tryptophan + 0.133541 L-Tyrosine + 0.0968419 Undecaprenyl-diphospho-N-acetylmuramoyl-(N-acetylglucosamine)-L-ala-D-glu-meso-2,6-diaminopimeloyl-D-ala-D-ala + 0.139553 UTP + 0.409798 L-Valine + 0.000330231 Zinc => 52.2462 ADP + 52.2462 H+ + 52.242 Phosphate + 0.749462 Diphosphate  (cytosol)

3. Oxygen Independent coproporphyrinogen-III oxidase (CPPPGOAN2_1)
   2 S-Adenosyl-L-methionine + Coproporphyrinogen III + 2 NADPH + 2 Ferredoxin (oxidized form 4:2) => 2 CO2 + 2 5'-Deoxyadenosine + 2 H+ + 2 L-Methionine + 2 NADP+ + Protoporphyrinogen IX + 2 Ferredoxin (reduced form 4:2)  (cytosol)
   Genes: WP_062294530.1

4. Cysteine transaminase irreversible (CYSTAi), EC 2.6.1.3
   L-Glutamate + Mercaptopyruvate => 2-Oxoglutarate + L-Cysteine  (cytosol)
   Genes: WP_062293911.1

5. Cysteine lyase (nadph) (CYSLY3)
   L-Cysteine + H+ + NADPH => L-Alanine + Hydrogen sulfide + NADP+  (cytosol)
   Genes: WP_062297472.1

6. NAD(P)H-flavin oxidoreductase (FLDO), EC 1.5.1.39
   Reduced FMN + NADP+ => FMN + H+ + NADPH  (cytosol)
   Genes: WP_062297826.1

7. Ferredoxin thioredoxin reductase (FTR), EC 1.8.7.2
   2 H+ + Oxidized thioredoxin + 2 Reduced ferredoxin => Reduced thioredoxin + 2 Oxidized ferredoxin  (cytosol)
   Genes: WP_062294690.1

8. Glutaredoxin reductase (GRXR), EC 1.8.4.2
   Glutaredoxin (oxidized) + 2 Reduced glutathione => Glutaredoxin (reduced) + Oxidized glutathione  (cytosol)
   Genes: WP_062295798.1 or WP_062296853.1

9. IMP cyclohydrolase (ICH), EC 3.5.4.10
   5-Formamido-1-(5-phospho-D-ribosyl)imidazole-4-carboxamide => H2O + IMP  (cytosol)

10. Acetohydroxy acid isomeroreductase (KARA1i), EC 1.1.1.86
   (S)-2-Acetolactate + H+ + NADPH => (R)-2,3-Dihydroxy-3-methylbutanoate + NADP+  (cytosol)
   Genes: WP_062296089.1

11. Nicotinate phosphoribosyltransferase (NCTPPRT)
   Nicotinate D-ribonucleotide + Diphosphate <=> H+ + Nicotinate + 5-Phospho-alpha-D-ribose 1-diphosphate  (cytosol)
   Genes: WP_062288356.1

12. NADH oxidase (NOX), EC 1.6.3.3
   H+ + NADH + O2 => Hydrogen peroxide + NAD+  (cytosol)
   Genes: WP_062290134.1 and WP_062298061.1

13. PPGKr, EC 3.1.3.9
   D-Glucose 6-phosphate + H2O => D-Glucose + Phosphate  (cytosol)
   Genes: WP_062293417.1

14. Succinyldiaminopimelate transaminase (SDPTAi), EC 2.6.1.17
   L-Glutamate + N-Succinyl-2-L-amino-6-oxoheptanedioate => 2-Oxoglutarate + N-Succinyl-LL-2,6-diaminoheptanedioate  (cytosol)

Genes: WP_062289647.1, WP_062294530.1, WP_062297472.1, WP_062293911.1, WP_062297826.1, WP_062294690.1, WP_062295798.1, WP_062296853.1, WP_062296089.1, WP_062288356.1, WP_062290134.1, WP_062298061.1, WP_062293417.1